Pathway: Butanoate metabolism - Pseudomonas inefficax
KEGG pathway pix00650
Organism: Pseudomonas inefficax (Prokaryotes > Bacteria > other Gammaproteobacteria > Pseudomonas)
The steps and any description are KEGG's general ones. This genome's genes are matched to them by orthology.
Only part of this genome's gene assignments is listed here.
Class: Metabolism > Carbohydrate metabolism

[Reactions]
  Acetyl-CoA <=> Acetoacetyl-CoA. 2 Acetyl-CoA <=> CoA + Acetoacetyl-CoA (R00238, EC 2.3.1.9). Catalysed by acetyl-CoA C-acetyltransferase: RIN61_01330, RIN61_07435, RIN61_14825, RIN61_20465.
  Acetoacetate <=> (R)-3-Hydroxybutanoate. (R)-3-Hydroxybutanoate + NAD+ <=> Acetoacetate + NADH + H+ (R01361, EC 1.1.1.30). Catalysed by 3-hydroxybutyrate dehydrogenase: hbdH (RIN61_25760).
  4-Aminobutanoate <=> Succinate semialdehyde. 4-Aminobutanoate + 2-Oxoglutarate <=> Succinate semialdehyde + L-Glutamate (R01648, EC 2.6.1.19). Catalysed by 5-aminovalerate/4-aminobutyrate aminotransferase: gabT (RIN61_12840).
  Acetoacetate <=> Acetoacetyl-CoA. Succinyl-CoA + Acetoacetate <=> Succinate + Acetoacetyl-CoA (R00410, EC 2.8.3.5). Catalysed by 3-oxoacid CoA-transferase subunit A: RIN61_25860.
  Acetoacetate => Acetoacetyl-CoA. ATP + Acetoacetate + CoA <=> AMP + Diphosphate + Acetoacetyl-CoA (R01357, EC 6.2.1.16). Catalysed by acetoacetyl-CoA synthetase: RIN61_25770.
  Succinate <=> Fumarate. Quinone + Succinate <=> Hydroquinone + Fumarate (R02164, EC 1.3.5.1). Catalysed by succinate dehydrogenase flavoprotein subunit: sdhA (RIN61_03050); succinate dehydrogenase iron-sulfur subunit: RIN61_03045; succinate dehydrogenase cytochrome b subunit: sdhC (RIN61_03060); succinate dehydrogenase membrane anchor subunit: sdhD (RIN61_03055).
  Pyruvate => (S)-2-Acetolactate. (S)-2-Acetolactate + CO2 <=> 2 Pyruvate (R00226, EC 2.2.1.6). Catalysed by acetolactate synthase I/II/III large subunit: RIN61_05490, RIN61_06365; acetolactate synthase I/III small subunit: ilvN (RIN61_07725).
  Butanoyl-CoA => Crotonoyl-CoA. Butanoyl-CoA + FAD <=> FADH2 + Crotonoyl-CoA (R01175, EC 1.3.8.1). Catalysed by butyryl-CoA dehydrogenase: RIN61_20470.
  Crotonoyl-CoA => Butanoyl-CoA. Butanoyl-CoA + NAD+ <=> Crotonoyl-CoA + NADH + H+ (R01171, EC 1.3.1.44). Catalysed by enoyl-[acyl-carrier protein] reductase / trans-2-enoyl-CoA reductase (NAD+): RIN61_07420.
  Crotonoyl-CoA <=> (S)-3-Hydroxybutanoyl-CoA. (S)-3-Hydroxybutanoyl-CoA <=> Crotonoyl-CoA + H2O (R03026, EC 4.2.1.17). Catalysed by enoyl-CoA hydratase: RIN61_20475, paaF (RIN61_25420); 3-hydroxyacyl-CoA dehydrogenase / enoyl-CoA hydratase / 3-hydroxybutyryl-CoA epimerase / enoyl-CoA isomerase: fadB (RIN61_19835).
  (S)-3-Hydroxybutanoyl-CoA <=> Acetoacetyl-CoA. (S)-3-Hydroxybutanoyl-CoA + NAD+ <=> Acetoacetyl-CoA + NADH + H+ (R01975, EC 1.1.1.35). Catalysed by 3-hydroxyacyl-CoA dehydrogenase / enoyl-CoA hydratase / 3-hydroxybutyryl-CoA epimerase / enoyl-CoA isomerase: fadB.
  (S)-3-Hydroxybutanoyl-CoA <=> Acetoacetyl-CoA. (S)-3-Hydroxybutanoyl-CoA + NADP+ <=> Acetoacetyl-CoA + NADPH + H+ (R01976, EC 1.1.1.157). Catalysed by 3-hydroxybutyryl-CoA dehydrogenase: RIN61_01335, paaH (RIN61_25410).
  (S)-3-Hydroxybutanoyl-CoA <=> (R)-3-Hydroxybutanoyl-CoA (R03276, EC 5.1.2.3). Catalysed by 3-hydroxyacyl-CoA dehydrogenase / enoyl-CoA hydratase / 3-hydroxybutyryl-CoA epimerase / enoyl-CoA isomerase: fadB.
  (R)-3-Hydroxybutanoyl-CoA <=> Poly-beta-hydroxybutyrate. n (R)-3-Hydroxybutanoyl-CoA <=> Poly-beta-hydroxybutyrate + n CoA (R04254, EC 2.3.1.304). Catalysed by poly[(R)-3-hydroxyalkanoate] polymerase subunit PhaC: phaC (RIN61_09760), phaC (RIN61_09770).
